One subsystem of EMBL GEMs Streptomyces rochei NRRL B 2410, a genome-scale metabolic model of Streptomyces rochei NRRL B 2410: 3 reactions and 5 genes.
The model file names no subsystems; reactions are grouped by the subsystem or pathway that their identifiers have in BiGG, VMH, KEGG or MetaCyc, so a group may be only a fragment of its pathway.

1. 2-oxoglutarate synthase (rev), EC 1.2.7.3
   2-Oxoglutarate + CoA + H+ + Oxidized ferredoxin -> CO2 + Succinyl-CoA + Reduced ferredoxin  (cytosol)

2. Pyruvate carboxylase, EC 6.4.1.1
   ATP + Bicarbonate + Pyruvate -> ADP + H+ + Oxaloacetate + Phosphate  (cytosol)
   Genes: dut [WP_019325856_1] or WP_019330288.1

3. Pyruvate dehydrogenase (dihydrolipoamide dehydrogenase) reversible, EC 1.8.1.4
   NAD+ + Dihydrolipoamide -> H+ + NADH + Lipoamide  (cytosol)
   Genes: WP_086878691.1 or (WP_078495105.1 and WP_086876033.1)

Subsystem: TCA cycle